# Asic1
Organism: Mus musculus (translated from human by orthology)
Evidence: text mining, prediction, high-throughput screens or automatic expansion of pathway diagrams; not curated as such by hand
Identifier: Q6NXK8
Protein name: Acid-sensing ion channel 1

Text-mined or predicted regulation:
1. Prkacb (cAMP-dependent protein kinase catalytic subunit beta) acts on Asic1 [NetworKIN; PMID 17570479]
2. E2f4 (Transcription factor E2F4) regulates transcription of Asic1 [HTRIdb, PAZAR, DoRothEA confidence D; PMID 17531812]
3. Transcription factors without a cited paper, each regulates transcription of Asic1: Cebpa, Ctcf, Egr1, Ets1, Fos, Hnf4a, Prdm14, Tfap2c [PAZAR, DoRothEA confidence D]; Gata2 [ENCODE-proximal]; Neurod1 [ReMap, DoRothEA confidence D]; Tal1 [ENCODE-proximal, PAZAR, DoRothEA confidence D]